# RNA biosynthesis > RNA polymerase III-dependent transcription > TFIIIe transcription factor complex > component RPC34

Organism: Malus domestica
Source: MapMan bin assignment (PLAZA 5.0)

Genes assigned to this bin (2):
- MD08G1239800
- MD15G1431400

Identifier: 15.4.5.2
Parent bin: RNA biosynthesis > RNA polymerase III-dependent transcription > TFIIIe transcription factor complex
